Pathway: Phenylalanine, tyrosine and tryptophan biosynthesis - Nitrospira tepida
KEGG pathway nti00400
Organism: Nitrospira tepida (Prokaryotes > Bacteria > Nitrospirota > Nitrospira)
Genes are placed on KEGG's reference pathway by orthology. The organism may not use every step.
Class: Metabolism > Amino acid metabolism

Shikimate pathway, phosphoenolpyruvate + erythrose-4P => chorismate (module M00022, complete in this genome)
(1) Phosphoenolpyruvate + D-Erythrose 4-phosphate => 2-Dehydro-3-deoxy-D-arabino-heptonate 7-phosphate. Phosphoenolpyruvate + D-Erythrose 4-phosphate + H2O <=> 2-Dehydro-3-deoxy-D-arabino-heptonate 7-phosphate + Orthophosphate (R01826, EC 2.5.1.54). Catalysed by 3-deoxy-7-phosphoheptulonate synthase: DNFV4_03058; 3-deoxy-7-phosphoheptulonate synthase: DNFV4_00639.
(2) 2-Dehydro-3-deoxy-D-arabino-heptonate 7-phosphate => 3-Dehydroquinate. 2-Dehydro-3-deoxy-D-arabino-heptonate 7-phosphate <=> 3-Dehydroquinate + Orthophosphate (R03083, EC 4.2.3.4). Catalysed by 3-dehydroquinate synthase: DNFV4_01700.
(3) 3-Dehydroquinate <=> 3-Dehydroshikimate. 3-Dehydroquinate <=> 3-Dehydroshikimate + H2O (R03084, EC 4.2.1.10). Catalysed by 3-dehydroquinate dehydratase II: DNFV4_02838.
(4) 3-Dehydroshikimate <=> Shikimate. Shikimate + NADP+ <=> 3-Dehydroshikimate + NADPH + H+ (R02413, EC 1.1.1.25). Catalysed by shikimate dehydrogenase: DNFV4_00665.
(5) Shikimate => Shikimate 3-phosphate. ATP + Shikimate <=> ADP + Shikimate 3-phosphate (R02412, EC 2.7.1.71). Catalysed by shikimate kinase: DNFV4_00666.
(6) Shikimate 3-phosphate <=> 5-O-(1-Carboxyvinyl)-3-phosphoshikimate. Phosphoenolpyruvate + Shikimate 3-phosphate <=> Orthophosphate + 5-O-(1-Carboxyvinyl)-3-phosphoshikimate (R03460, EC 2.5.1.19). Catalysed by 3-phosphoshikimate 1-carboxyvinyltransferase: DNFV4_00641.
(7) 5-O-(1-Carboxyvinyl)-3-phosphoshikimate => Chorismate. 5-O-(1-Carboxyvinyl)-3-phosphoshikimate <=> Chorismate + Orthophosphate (R01714, EC 4.2.3.5). Catalysed by chorismate synthase: DNFV4_01773.

Tryptophan biosynthesis, chorismate => tryptophan (module M00023, complete in this genome)
(1) Chorismate => Anthranilate. Chorismate + Ammonia <=> Anthranilate + Pyruvate + H2O (R00985, EC 4.1.3.27). Catalysed by anthranilate synthase component I: DNFV4_02366; anthranilate synthase component II: DNFV4_02367. Alternatively: Chorismate + L-Glutamine <=> Anthranilate + Pyruvate + L-Glutamate (R00986, EC 4.1.3.27). Catalysed by anthranilate synthase component I: DNFV4_02366; anthranilate synthase component II: DNFV4_02367.
(2) Anthranilate <=> N-(5-Phospho-D-ribosyl)anthranilate. N-(5-Phospho-D-ribosyl)anthranilate + Diphosphate <=> Anthranilate + 5-Phospho-alpha-D-ribose 1-diphosphate (R01073, EC 2.4.2.18). Catalysed by anthranilate phosphoribosyltransferase: DNFV4_00627, DNFV4_02368.
(3) N-(5-Phospho-D-ribosyl)anthranilate <=> 1-(2-Carboxyphenylamino)-1-deoxy-D-ribulose 5-phosphate (R03509, EC 5.3.1.24). Catalysed by phosphoribosylanthranilate isomerase: DNFV4_02371.
(4) 1-(2-Carboxyphenylamino)-1-deoxy-D-ribulose 5-phosphate <=> Indoleglycerol phosphate. 1-(2-Carboxyphenylamino)-1-deoxy-D-ribulose 5-phosphate <=> Indoleglycerol phosphate + CO2 + H2O (R03508, EC 4.1.1.48). Catalysed by indole-3-glycerol phosphate synthase: DNFV4_02369.
(5) Indoleglycerol phosphate <=> L-Tryptophan. L-Serine + Indoleglycerol phosphate <=> L-Tryptophan + D-Glyceraldehyde 3-phosphate + H2O (R02722, EC 4.2.1.20). Catalysed by tryptophan synthase alpha chain: DNFV4_02373; tryptophan synthase beta chain: DNFV4_02372.

Tyrosine biosynthesis, chorismate => HPP => tyrosine (module M00025, partly present)
(1) Chorismate <=> Prephenate (R01715, EC 5.4.99.5). Catalysed by chorismate mutase / prephenate dehydratase: DNFV4_00637.
(2) Prephenate <=> 3-(4-Hydroxyphenyl)pyruvate. Prephenate + NAD+ <=> 3-(4-Hydroxyphenyl)pyruvate + CO2 + NADH + H+ (R01728, EC 1.3.1.12). Catalysed by prephenate dehydrogenase: DNFV4_00640.
(3) 3-(4-Hydroxyphenyl)pyruvate <=> L-Tyrosine. L-Tyrosine + 2-Oxoglutarate <=> 3-(4-Hydroxyphenyl)pyruvate + L-Glutamate (R00734, EC 2.6.1.1, 2.6.1.9). Catalysed by aspartate aminotransferase: DNFV4_02917; histidinol-phosphate aminotransferase: DNFV4_00638.

Further reactions
* Prephenate => Phenylpyruvate. Prephenate <=> Phenylpyruvate + H2O + CO2 (R01373, EC 4.2.1.51). Catalysed by chorismate mutase / prephenate dehydratase: DNFV4_00637.
* Phenylpyruvate <=> L-Phenylalanine. L-Phenylalanine + 2-Oxoglutarate <=> Phenylpyruvate + L-Glutamate (R00694, EC 2.6.1.1, 2.6.1.9). Catalysed by aspartate aminotransferase: DNFV4_02917; histidinol-phosphate aminotransferase: DNFV4_00638.
* L-Arogenate => L-Phenylalanine. L-Arogenate <=> L-Phenylalanine + H2O + CO2 (R00691, EC 4.2.1.51). Catalysed by chorismate mutase / prephenate dehydratase: DNFV4_00637.
* Indoleglycerol phosphate <=> Indole. Indoleglycerol phosphate <=> Indole + D-Glyceraldehyde 3-phosphate (R02340, EC 4.2.1.20). Catalysed by tryptophan synthase alpha chain: DNFV4_02373; tryptophan synthase beta chain: DNFV4_02372.
* Indole => L-Tryptophan. L-Serine + Indole <=> L-Tryptophan + H2O (R00674, EC 4.2.1.20). Catalysed by tryptophan synthase alpha chain: DNFV4_02373; tryptophan synthase beta chain: DNFV4_02372.

Modules complete in this genome
* Shikimate pathway, phosphoenolpyruvate + erythrose-4P => chorismate (M00022)
* Tryptophan biosynthesis, chorismate => tryptophan (M00023)
